# Nicotinate and nicotinamide metabolism - Paenibacillus nitricinens
KEGG pathway pnj00760
Organism: Paenibacillus nitricinens (Prokaryotes > Bacteria > Bacilli > Paenibacillus)
Genes are placed on KEGG's reference pathway by orthology. The organism may not use every step.
Only part of this genome's gene assignments is listed here.
Class: Metabolism > Metabolism of cofactors and vitamins

## Reactions
Iminoaspartate => Quinolinate. Quinolinate + 2 H2O + Orthophosphate <=> Iminoaspartate + Glycerone phosphate (R04292, EC 2.5.1.72). Catalysed by quinolinate synthase: nadA (ACN6KS_00345).
